Pathway: Fatty acid elongation - Cercocebus atys (sooty mangabey)
KEGG pathway caty00062
Organism: Cercocebus atys (sooty mangabey) (Eukaryotes > Animals > Mammals > Primates)
Genes are placed on KEGG's reference pathway by orthology. The organism may not use every step.
Class: Metabolism > Lipid metabolism

Fatty acid elongation in mitochondria (module M00085, complete in this genome)
(1) Acyl-CoA + Acetyl-CoA => 3-Oxoacyl-CoA. Acyl-CoA + Acetyl-CoA <=> CoA + 3-Oxoacyl-CoA (R00391, EC 2.3.1.16). Catalysed by acetyl-CoA acyltransferase 2: ACAA2 (105592504); acetyl-CoA acyltransferase: HADHB (105578647).
(2) 3-Oxoacyl-CoA <=> (3S)-3-Hydroxyacyl-CoA. (3S)-3-Hydroxyacyl-CoA + NAD+ <=> 3-Oxoacyl-CoA + NADH + H+ (R01778, EC 1.1.1.211, 1.1.1.35). Catalysed by 3-hydroxyacyl-CoA dehydrogenase: HADH (105571410); enoyl-CoA hydratase / long-chain 3-hydroxyacyl-CoA dehydrogenase: HADHA (105578503).
(3) (3S)-3-Hydroxyacyl-CoA <=> trans-2,3-Dehydroacyl-CoA. (3S)-3-Hydroxyacyl-CoA <=> trans-2,3-Dehydroacyl-CoA + H2O (R02685, EC 4.2.1.17). Catalysed by enoyl-CoA hydratase: ECHS1 (105598982); enoyl-CoA hydratase / long-chain 3-hydroxyacyl-CoA dehydrogenase: HADHA.
(4) trans-2,3-Dehydroacyl-CoA => Acyl-CoA. Acyl-CoA + NADP+ <=> trans-2,3-Dehydroacyl-CoA + NADPH + H+ (R07162, EC 1.3.1.38). Catalysed by mitochondrial enoyl-[acyl-carrier protein] reductase / trans-2-enoyl-CoA reductase: MECR (105594863).
(5) From the substrate of step 1: Butanoyl-CoA + Acetyl-CoA => 3-Oxohexanoyl-CoA. Acetyl-CoA + Butanoyl-CoA <=> CoA + 3-Oxohexanoyl-CoA (R01177, EC 2.3.1.16). Catalysed by acetyl-CoA acyltransferase 2: ACAA2; acetyl-CoA acyltransferase: HADHB.
(6) 3-Oxohexanoyl-CoA <=> (S)-Hydroxyhexanoyl-CoA. (S)-Hydroxyhexanoyl-CoA + NAD+ <=> 3-Oxohexanoyl-CoA + NADH + H+ (R04748, EC 1.1.1.211, 1.1.1.35). Catalysed by 3-hydroxyacyl-CoA dehydrogenase: HADH; enoyl-CoA hydratase / long-chain 3-hydroxyacyl-CoA dehydrogenase: HADHA.
(7) (S)-Hydroxyhexanoyl-CoA <=> trans-Hex-2-enoyl-CoA. (S)-Hydroxyhexanoyl-CoA <=> trans-Hex-2-enoyl-CoA + H2O (R04749, EC 4.2.1.17). Catalysed by enoyl-CoA hydratase: ECHS1; enoyl-CoA hydratase / long-chain 3-hydroxyacyl-CoA dehydrogenase: HADHA.
(8) trans-Hex-2-enoyl-CoA => Hexanoyl-CoA. trans-Hex-2-enoyl-CoA + NADPH + H+ <=> Hexanoyl-CoA + NADP+ (R06985, EC 1.3.1.38). Catalysed by mitochondrial enoyl-[acyl-carrier protein] reductase / trans-2-enoyl-CoA reductase: MECR.
(9) Hexanoyl-CoA + Acetyl-CoA => 3-Oxooctanoyl-CoA. Hexanoyl-CoA + Acetyl-CoA <=> CoA + 3-Oxooctanoyl-CoA (R04747, EC 2.3.1.16). Catalysed by acetyl-CoA acyltransferase 2: ACAA2; acetyl-CoA acyltransferase: HADHB.
(10) 3-Oxooctanoyl-CoA <=> (S)-3-Hydroxyoctanoyl-CoA. (S)-3-Hydroxyoctanoyl-CoA + NAD+ <=> 3-Oxooctanoyl-CoA + NADH + H+ (R04745, EC 1.1.1.211, 1.1.1.35). Catalysed by 3-hydroxyacyl-CoA dehydrogenase: HADH; enoyl-CoA hydratase / long-chain 3-hydroxyacyl-CoA dehydrogenase: HADHA.
(11) (S)-3-Hydroxyoctanoyl-CoA <=> trans-Oct-2-enoyl-CoA. (S)-3-Hydroxyoctanoyl-CoA <=> trans-Oct-2-enoyl-CoA + H2O (R04746, EC 4.2.1.17). Catalysed by enoyl-CoA hydratase: ECHS1; enoyl-CoA hydratase / long-chain 3-hydroxyacyl-CoA dehydrogenase: HADHA.
(12) trans-Oct-2-enoyl-CoA => Octanoyl-CoA. Octanoyl-CoA + NADP+ <=> trans-Oct-2-enoyl-CoA + NADPH + H+ (R03776, EC 1.3.1.38). Catalysed by mitochondrial enoyl-[acyl-carrier protein] reductase / trans-2-enoyl-CoA reductase: MECR.
(13) Octanoyl-CoA + Acetyl-CoA => 3-Oxodecanoyl-CoA. Octanoyl-CoA + Acetyl-CoA <=> CoA + 3-Oxodecanoyl-CoA (R03778, EC 2.3.1.16). Catalysed by acetyl-CoA acyltransferase 2: ACAA2; acetyl-CoA acyltransferase: HADHB.
(14) 3-Oxodecanoyl-CoA <=> (S)-Hydroxydecanoyl-CoA. (S)-Hydroxydecanoyl-CoA + NAD+ <=> 3-Oxodecanoyl-CoA + NADH + H+ (R04743, EC 1.1.1.211, 1.1.1.35). Catalysed by 3-hydroxyacyl-CoA dehydrogenase: HADH; enoyl-CoA hydratase / long-chain 3-hydroxyacyl-CoA dehydrogenase: HADHA.
(15) (S)-Hydroxydecanoyl-CoA <=> trans-Dec-2-enoyl-CoA. (S)-Hydroxydecanoyl-CoA <=> trans-Dec-2-enoyl-CoA + H2O (R04744, EC 4.2.1.17). Catalysed by enoyl-CoA hydratase: ECHS1; enoyl-CoA hydratase / long-chain 3-hydroxyacyl-CoA dehydrogenase: HADHA.
(16) trans-Dec-2-enoyl-CoA => Decanoyl-CoA. Decanoyl-CoA + NADP+ <=> trans-Dec-2-enoyl-CoA + NADPH + H+ (R04753, EC 1.3.1.38). Catalysed by mitochondrial enoyl-[acyl-carrier protein] reductase / trans-2-enoyl-CoA reductase: MECR.
(17) Decanoyl-CoA + Acetyl-CoA => 3-Oxododecanoyl-CoA. Decanoyl-CoA + Acetyl-CoA <=> CoA + 3-Oxododecanoyl-CoA (R04742, EC 2.3.1.16). Catalysed by acetyl-CoA acyltransferase 2: ACAA2; acetyl-CoA acyltransferase: HADHB.
(18) 3-Oxododecanoyl-CoA <=> (S)-3-Hydroxydodecanoyl-CoA. (S)-3-Hydroxydodecanoyl-CoA + NAD+ <=> 3-Oxododecanoyl-CoA + NADH + H+ (R04741, EC 1.1.1.211, 1.1.1.35). Catalysed by 3-hydroxyacyl-CoA dehydrogenase: HADH; enoyl-CoA hydratase / long-chain 3-hydroxyacyl-CoA dehydrogenase: HADHA.
(19) (S)-3-Hydroxydodecanoyl-CoA <=> 2-trans-Dodecenoyl-CoA. (S)-3-Hydroxydodecanoyl-CoA <=> 2-trans-Dodecenoyl-CoA + H2O (R04170, EC 4.2.1.17). Catalysed by enoyl-CoA hydratase: ECHS1; enoyl-CoA hydratase / long-chain 3-hydroxyacyl-CoA dehydrogenase: HADHA.
(20) 2-trans-Dodecenoyl-CoA => Lauroyl-CoA. Lauroyl-CoA + NADP+ <=> 2-trans-Dodecenoyl-CoA + NADPH + H+ (R03856, EC 1.3.1.38). Catalysed by mitochondrial enoyl-[acyl-carrier protein] reductase / trans-2-enoyl-CoA reductase: MECR.
(21) Lauroyl-CoA + Acetyl-CoA => 3-Oxotetradecanoyl-CoA. Lauroyl-CoA + Acetyl-CoA <=> CoA + 3-Oxotetradecanoyl-CoA (R03858, EC 2.3.1.16). Catalysed by acetyl-CoA acyltransferase 2: ACAA2; acetyl-CoA acyltransferase: HADHB.
(22) 3-Oxotetradecanoyl-CoA <=> (S)-3-Hydroxytetradecanoyl-CoA. (S)-3-Hydroxytetradecanoyl-CoA + NAD+ <=> 3-Oxotetradecanoyl-CoA + NADH (R04739, EC 1.1.1.211, 1.1.1.35). Catalysed by 3-hydroxyacyl-CoA dehydrogenase: HADH; enoyl-CoA hydratase / long-chain 3-hydroxyacyl-CoA dehydrogenase: HADHA.
(23) (S)-3-Hydroxytetradecanoyl-CoA <=> trans-Tetradec-2-enoyl-CoA. (S)-3-Hydroxytetradecanoyl-CoA <=> trans-Tetradec-2-enoyl-CoA + H2O (R04740, EC 4.2.1.17). Catalysed by enoyl-CoA hydratase: ECHS1; enoyl-CoA hydratase / long-chain 3-hydroxyacyl-CoA dehydrogenase: HADHA.
(24) trans-Tetradec-2-enoyl-CoA => Tetradecanoyl-CoA. Tetradecanoyl-CoA + NADP+ <=> trans-Tetradec-2-enoyl-CoA + NADPH + H+ (R03989, EC 1.3.1.38). Catalysed by mitochondrial enoyl-[acyl-carrier protein] reductase / trans-2-enoyl-CoA reductase: MECR.
(25) Tetradecanoyl-CoA + Acetyl-CoA => 3-Oxopalmitoyl-CoA. Tetradecanoyl-CoA + Acetyl-CoA <=> CoA + 3-Oxopalmitoyl-CoA (R03991, EC 2.3.1.16). Catalysed by acetyl-CoA acyltransferase 2: ACAA2; acetyl-CoA acyltransferase: HADHB.
(26) 3-Oxopalmitoyl-CoA <=> (S)-3-Hydroxyhexadecanoyl-CoA. (S)-3-Hydroxyhexadecanoyl-CoA + NAD+ <=> 3-Oxopalmitoyl-CoA + NADH + H+ (R04737, EC 1.1.1.211, 1.1.1.35). Catalysed by 3-hydroxyacyl-CoA dehydrogenase: HADH; enoyl-CoA hydratase / long-chain 3-hydroxyacyl-CoA dehydrogenase: HADHA.
(27) (S)-3-Hydroxyhexadecanoyl-CoA <=> trans-Hexadec-2-enoyl-CoA. (S)-3-Hydroxyhexadecanoyl-CoA <=> trans-Hexadec-2-enoyl-CoA + H2O (R04738, EC 4.2.1.17). Catalysed by enoyl-CoA hydratase: ECHS1; enoyl-CoA hydratase / long-chain 3-hydroxyacyl-CoA dehydrogenase: HADHA.
(28) trans-Hexadec-2-enoyl-CoA => Palmitoyl-CoA. Palmitoyl-CoA + NADP+ <=> trans-Hexadec-2-enoyl-CoA + NADPH + H+ (R01278, EC 1.3.1.38). Catalysed by mitochondrial enoyl-[acyl-carrier protein] reductase / trans-2-enoyl-CoA reductase: MECR.

Further reactions
  Palmitoyl-CoA => Hexadecanoic acid. Palmitoyl-CoA + H2O <=> CoA + Hexadecanoic acid (R01274, EC 3.1.2.2, 3.1.2.22). Catalysed by acyl-coenzyme A thioesterase 1/2/4: 105599560, ACOT4 (105599561), 105599569; palmitoyl-protein thioesterase: PPT1 (105594706); acyl-coenzyme A thioesterase 7: ACOT7 (105580943).
  Malonyl-CoA + Very-long-chain acyl-CoA => Very-long-chain 3-oxoacyl-CoA. Very-long-chain acyl-CoA + Malonyl-CoA <=> Very-long-chain 3-oxoacyl-CoA + CO2 + CoA (R10825, EC 2.3.1.199). Catalysed by elongation of very long chain fatty acids protein 6: ELOVL6 (105571437); elongation of very long chain fatty acids protein 2: ELOVL2 (105572532); elongation of very long chain fatty acids protein 5: ELOVL5 (105590290); elongation of very long chain fatty acids protein 1: ELOVL1 (105594639); elongation of very long chain fatty acids protein 3: ELOVL3 (105581876); elongation of very long chain fatty acids protein 4: ELOVL4 (105588064); elongation of very long chain fatty acids protein 7: ELOVL7 (105572017).
  Very-long-chain 3-oxoacyl-CoA => Very-long-chain (3R)-3-hydroxyacyl-CoA. Very-long-chain (3R)-3-hydroxyacyl-CoA + NADP+ <=> Very-long-chain 3-oxoacyl-CoA + NADPH + H+ (R10826, EC 1.1.1.330). Catalysed by 17beta-estradiol 17-dehydrogenase / very-long-chain 3-oxoacyl-CoA reductase: HSD17B12 (105586834).
  Very-long-chain (3R)-3-hydroxyacyl-CoA => Very-long-chain trans-2,3-dehydroacyl-CoA. Very-long-chain (3R)-3-hydroxyacyl-CoA <=> Very-long-chain trans-2,3-dehydroacyl-CoA + H2O (R10827, EC 4.2.1.134). Catalysed by very-long-chain (3R)-3-hydroxyacyl-CoA dehydratase: HACD1 (105583829), HACD4 (105584003), HACD2 (105589788), HACD3 (105600999).
  Very-long-chain trans-2,3-dehydroacyl-CoA => Long-chain acyl-CoA. Very-long-chain acyl-CoA + NADP+ <=> Very-long-chain trans-2,3-dehydroacyl-CoA + NADPH + H+ (R10828, EC 1.3.1.93). Catalysed by very-long-chain enoyl-CoA reductase: TECR (105601591).
  Long-chain acyl-CoA => Long-chain fatty acid. Long-chain acyl-CoA + H2O <=> Long-chain fatty acid + CoA (R09450, EC 3.1.2.2). Catalysed by acyl-coenzyme A thioesterase 1/2/4: 105599560, ACOT4, 105599569; acyl-coenzyme A thioesterase THEM4: THEM4 (105590243); acyl-coenzyme A thioesterase 7: ACOT7; acyl-coenzyme A thioesterase THEM5: THEM5 (105590305); acyl-coenzyme A thioesterase MBLAC2: MBLAC2 (105599087).

Modules complete in this genome
  Fatty acid elongation in endoplasmic reticulum (M00415)
  Fatty acid elongation in mitochondria (M00085)
